Protein modification > lipidation > Cys-linked S-acylation > group-B protein S-acyltransferase activities > protein S-acyltransferase (PAT15/16)
Glycine max, MapMan bin assignment (MapMan store resource 533)

Identifier: 18.3.3.2.3
Parent bin: Protein modification > lipidation > Cys-linked S-acylation > group-B protein S-acyltransferase activities

Genes assigned to this bin (4):
LOC100809998, LOC100798478, LOC100788728, LOC100776382
